A KEGG organism pathway
Organism: Shewanella mangrovisoli (Prokaryotes > Bacteria > other Gammaproteobacteria > Shewanella)
Genes are placed on KEGG's reference pathway by orthology. The organism may not use every step.

## Reactions
1-Hydroxymethylnaphthalene => 1-Naphthaldehyde. 1-Hydroxymethylnaphthalene + NAD+ <=> 1-Naphthaldehyde + NADH + H+ (R06917, EC 1.1.1.1). Catalysed by S-(hydroxymethyl)glutathione dehydrogenase / alcohol dehydrogenase: K0H60_09310; acetaldehyde dehydrogenase / alcohol dehydrogenase: adhE (K0H60_09265); alcohol dehydrogenase: yiaY (K0H60_14775).
(2-Naphthyl)methanol => 2-Naphthaldehyde. (2-Naphthyl)methanol + NAD+ <=> 2-Naphthaldehyde + NADH + H+ (R06927, EC 1.1.1.1). Catalysed by S-(hydroxymethyl)glutathione dehydrogenase / alcohol dehydrogenase: K0H60_09310; acetaldehyde dehydrogenase / alcohol dehydrogenase: adhE; alcohol dehydrogenase: yiaY.

The pathway described above: Naphthalene degradation - Shewanella mangrovisoli
KEGG pathway smay00626
Class: Metabolism > Xenobiotics biodegradation and metabolism
